Pathway: Valine, leucine and isoleucine degradation - Candidatus Desulfofervidus auxilii
KEGG pathway daw00280
Organism: Candidatus Desulfofervidus auxilii (Prokaryotes > Bacteria > Thermodesulfobacteriota > Desulfofervidus)
Genes are placed on KEGG's reference pathway by orthology. The organism may not use every step.
Only part of this genome's gene assignments is listed here.
Class: Metabolism > Amino acid metabolism

Reactions:
* Enzyme N6-(dihydrolipoyl)lysine => Enzyme N6-(lipoyl)lysine. Enzyme N6-(dihydrolipoyl)lysine + NAD+ <=> Enzyme N6-(lipoyl)lysine + NADH + H+ (R07618, EC 1.8.1.4). Catalysed by dihydrolipoyl dehydrogenase: HS1_000325.
* 4-Methyl-2-oxopentanoate => 3-Methylbutanoyl-CoA. 4-Methyl-2-oxopentanoate + CoA + 2 Oxidized ferredoxin <=> 3-Methylbutanoyl-CoA + CO2 + 2 Reduced ferredoxin + H+ (R08566, EC 1.2.7.7). Catalysed by 2-oxoisovalerate/pyruvate ferredoxin oxidoreductase gamma subunit: porC (HS1_001571).
* 3-Methyl-2-oxobutanoic acid => 2-Methylpropanoyl-CoA. 3-Methyl-2-oxobutanoic acid + CoA + 2 Oxidized ferredoxin <=> 2-Methylpropanoyl-CoA + CO2 + 2 Reduced ferredoxin + H+ (R07160, EC 1.2.7.7). Catalysed by 2-oxoisovalerate/pyruvate ferredoxin oxidoreductase gamma subunit: porC.
* (S)-3-Methyl-2-oxopentanoic acid => (S)-2-Methylbutanoyl-CoA. (S)-3-Methyl-2-oxopentanoic acid + CoA + 2 Oxidized ferredoxin <=> (S)-2-Methylbutanoyl-CoA + CO2 + 2 Reduced ferredoxin + H+ (R08567, EC 1.2.7.7). Catalysed by 2-oxoisovalerate/pyruvate ferredoxin oxidoreductase gamma subunit: porC.
